Organism: Duodenibacillus massiliensis, genome GCF_928721995.1 (Betaproteobacteria); 1 of 5 orthologous groups of one pathway present.

- GcvT, Glycine cleavage system protein T (aminomethyltransferase) (COG0404; EC 2.1.2.10): NXF97_RS04480 (WP_274956598.1, 301 aa)
Not found in this genome: GcvP1 (COG0403), GcvP2 (COG1003), GcvH (COG0509), Lpd (COG1249)

Pathway or system: Glycine cleavage.
